Solute transport > primary active transport > P-type ATPase superfamily > P5 family > P5-type cation-transporting ATPase (MIA)
Amborella trichopoda, MapMan bin assignment (PLAZA 5.0)

Identifier: 24.1.2.5.1
Parent bin: Solute transport > primary active transport > P-type ATPase superfamily > P5 family

Genes assigned to this bin (2):
- ATR0064G088
- ATR0064G028
